Nutrient uptake > nitrogen assimilation > nitrate uptake system
Lupinus albus, MapMan bin assignment (PLAZA 5.0)

Identifier: 25.1.2
Parent bin: Nutrient uptake > nitrogen assimilation
Child terms with annotated genes: Nutrient uptake > nitrogen assimilation > nitrate uptake system > nitrate transceptor (NRT1.1) (2); Nutrient uptake > nitrogen assimilation > nitrate uptake system > signalling factor (NRG2) (2); Nutrient uptake > nitrogen assimilation > nitrate uptake system > transcriptional repressor (NIGT) (4); Nutrient uptake > nitrogen assimilation > nitrate uptake system > nitrate-CPK-NLP signalling network (4); Nutrient uptake > nitrogen assimilation > nitrate uptake system > nitrate transporter (NRT2) (2); Nutrient uptake > nitrogen assimilation > nitrate uptake system > regulatory factor (NRT3) (2)

Nutrient uptake > nitrogen assimilation > nitrate uptake system > nitrate transceptor (NRT1.1) (2):
- Lalb_Chr05g0225611
- Lalb_Chr16g0389451

Nutrient uptake > nitrogen assimilation > nitrate uptake system > signalling factor (NRG2) (2):
- Lalb_Chr03g0040381
- Lalb_Chr13g0290601

Nutrient uptake > nitrogen assimilation > nitrate uptake system > transcriptional repressor (NIGT) (4):
- Lalb_Chr17g0341931
- Lalb_Chr10g0099821
- Lalb_Chr02g0151731
- Lalb_Chr21g0313321

Nutrient uptake > nitrogen assimilation > nitrate uptake system > nitrate-CPK-NLP signalling network (4):
- Lalb_Chr08g0235961
- Lalb_Chr13g0298151
- Lalb_Chr02g0141111
- Lalb_Chr07g0182341

Nutrient uptake > nitrogen assimilation > nitrate uptake system > nitrate transporter (NRT2) (2):
- Lalb_Chr03g0027601
- Lalb_Chr05g0228311

Nutrient uptake > nitrogen assimilation > nitrate uptake system > regulatory factor (NRT3) (2):
- Lalb_Chr07g0183011
- Lalb_Chr08g0236821
